Organism: Setaria italica
Source: MapMan bin assignment (PLAZA 5.0)

Component E1 (2):
Seita.2G445000, Seita.7G075300

Component E2 (2):
Seita.7G077500, Seita.1G172200

Dihydrolipoamide component E3 (2):
Seita.5G156300, Seita.7G270500

MapMan bin: Cellular respiration > tricarboxylic acid cycle > 2-oxoglutarate dehydrogenase complex
Identifier: 2.3.4
Parent bin: Cellular respiration > tricarboxylic acid cycle
Child terms with annotated genes: Cellular respiration > tricarboxylic acid cycle > 2-oxoglutarate dehydrogenase complex > component E1 (2); Cellular respiration > tricarboxylic acid cycle > 2-oxoglutarate dehydrogenase complex > component E2 (2); Cellular respiration > tricarboxylic acid cycle > 2-oxoglutarate dehydrogenase complex > dihydrolipoamide dehydrogenase component E3 (2)
